A KEGG organism pathway
Organism: Pectobacterium colocasium (Prokaryotes > Bacteria > Enterobacteria > Pectobacterium)
Derived from the reference map by orthology, which does not show that the pathway is active here.
Only part of this genome's gene assignments is listed here.

[Genes]
- glyA (PJ912_10160): serine hydroxymethyltransferase [K00600; EC 2.1.2.1]

Name of this pathway: Folate transport and metabolism - Pectobacterium colocasium
KEGG pathway pcoa04981
Class: Organismal Systems > Digestive system
